MapMan bin: Solute transport > channels > anion channel (SLAC)
Species: Panicum hallii
Database: MapMan bin assignment (PLAZA 5.0)
Identifier: 24.3.10
Parent bin: Solute transport > channels

Genes assigned to this bin (8):
Pahal.3G076600, Pahal.7G261900, Pahal.5G540100, Pahal.3G363900, Pahal.5G530000, Pahal.3G161600, Pahal.3G161500, Pahal.5G238800
